TRNA-queuosine biosynthesis in Gimesia algae

Class: tRNA modification. Proteins placed by automatic annotation (unreviewed entries).

Member: preQ1 synthase (EC 1.7.1.13). Genes: queF (Pan161_06470, A0A517V7R5)
  7-aminomethyl-7-carbaguanine + 2 NADP(+) = 7-cyano-7-carbaguanine + 2 NADPH + 3 H(+) [RHEA:13409]
Member: tRNA-guanosine(34) preQ1 transglycosylase (EC 2.4.2.29). Genes: tgt (Pan161_09660, A0A517V8K6)
  7-aminomethyl-7-carbaguanine + guanosine(34) in tRNA = 7-aminomethyl-7-carbaguanosine(34) in tRNA + guanine [RHEA:24104]
Member: S-adenosylmethionine:tRNA ribosyltransferase-isomerase (EC 2.4.99.17). Genes: queA (Pan161_13700, A0A517V9U0)
  7-aminomethyl-7-carbaguanosine(34) in tRNA + S-adenosyl-L-methionine = epoxyqueuosine(34) in tRNA + adenine + L-methionine + 2 H(+) [RHEA:32155]
